1-deoxy-D-xylulose 5-phosphate biosynthesis in Glacieibacterium arshaanense

Class: Metabolic intermediate biosynthesis. Proteins placed by automatic annotation (unreviewed entries).

Sub-pathway: 1-deoxy-D-xylulose 5-phosphate from D-glyceraldehyde 3-phosphate and pyruvate
Step 1 of 1: 1-deoxy-D-xylulose-5-phosphate synthase (EC 2.2.1.7). Genes: dxs (EUV02_11560, A0A4Y9ENZ4)
  D-glyceraldehyde 3-phosphate + pyruvate + H(+) = 1-deoxy-D-xylulose 5-phosphate + CO2 [RHEA:12605]
